One subsystem of Path2Models BMID000000141455, a genome-scale metabolic model of Apis mellifera: 19 reactions and 17 genes.
The model assigns no subsystems; reactions are grouped by the KEGG pathway of their KEGG reaction, so a group may be only a fragment of its pathway. Arrows are two-way because the pipeline did not curate directions.

- D-fructofuranose 1,6-bisphosphate(4-) <=> D-glyceraldehyde 3-phosphate + glycerone phosphate in the intracellular. D-fructose-1,6-bisphosphate D-glyceraldehyde-3-phosphate-lyase (glycerone-phosphate-forming) (EC 4.1.2.13), encoded by Ald1 or LOC725455.
- glycerone phosphate <=> D-glyceraldehyde 3-phosphate in the intracellular. D-glyceraldehyde-3-phosphate aldose-ketose-isomerase (EC 5.3.1.1), encoded by Tpi.
- D-glyceraldehyde + glycerone phosphate <=> D-fructofuranose 1-phosphate(2-) in the intracellular. D-Fructose 1-phosphate D-glyceraldehyde-3-phosphate-lyase (EC 4.1.2.13), encoded by Ald1 or LOC725455.
- H(+) + ADP + D-fructofuranose 1-phosphate(2-) <=> beta-D-fructofuranose + ATP in the intracellular. ATP:D-fructose 1-phosphotransferase (EC 2.7.1.3), encoded by LOC726522.
- H(+) + NADH(2-) + beta-D-fructofuranose <=> D-glucitol + NAD(+) in the intracellular. D-Glucitol:NAD+ 2-oxidoreductase (EC 1.1.1.12, 1.1.1.14, 1.1.1.15, 1.1.1.9), encoded by LOC408871.
- H(+) + NADPH + alpha-D-glucose <=> D-glucitol + NADP(+) in the intracellular. D-Glucitol:NADP+ 1-oxidoreductase (EC 1.1.1.21), encoded by LOC551968.
- H(+) + GDP-4-dehydro-6-deoxy-alpha-D-mannose(2-) + NADPH <=> GDP-beta-L-fucose(2-) + NADP(+) in the intracellular. GDP-L-fucose:NADP+ 4-oxidoreductase (3,5-epimerizing) (EC 1.1.1.271), encoded by Gmer.
- H(+) + ADP + beta-D-fructofuranose 6-phosphate(2-) <=> beta-D-fructofuranose + ATP in the intracellular. ATP:D-fructose 6-phosphotransferase (EC 2.7.1.1, 2.7.1.4), encoded by Hex-A.
- 2 H(+) + Protein histidine + D-fructofuranose 1-phosphate(2-) <=> beta-D-fructofuranose + Protein N(pi)-phospho-L-histidine in the intracellular. Protein-N(pai)-phosphohistidine:sugar N(pai)-phosphotransferase (EC 2.7.1.69), encoded by LOC726522.
- 2 H(+) + D-mannopyranose 6-phosphate(2-) + Protein histidine <=> D-mannopyranose + Protein N(pi)-phospho-L-histidine in the intracellular. Protein-N(pai)-phosphohistidine:sugar N(pai)-phosphotransferase (EC 2.7.1.69), encoded by Hex-A.
- H(+) + D-mannopyranose 6-phosphate(2-) + ADP <=> D-mannopyranose + ATP in the intracellular. ATP:D-mannose 6-phosphotransferase (EC 2.7.1.1, 2.7.1.7), encoded by Hex-A.
- H(+) + D-fructofuranose 1,6-bisphosphate(4-) + ADP <=> ATP + beta-D-fructofuranose 6-phosphate(2-) in the intracellular. ATP:D-fructose-6-phosphate 1-phosphotransferase (EC 2.7.1.11), encoded by Pfk or fbp.
- H2O + D-fructofuranose 1,6-bisphosphate(4-) <=> beta-D-fructofuranose 6-phosphate(2-) + phosphate in the intracellular. D-Fructose-1,6-bisphosphate 1-phosphohydrolase (EC 3.1.3.11), encoded by fbp or Pfk.
- H2O + beta-D-fructofuranose 2,6-bisphosphate(4-) <=> beta-D-fructofuranose 6-phosphate(2-) + phosphate in the intracellular. beta-D-fructose-2,6-bisphosphate 2-phosphohydrolase (EC 3.1.3.25, 3.1.3.46), encoded by Pfrx or LOC409963.
- beta-D-fructofuranose 6-phosphate(2-) <=> D-mannopyranose 6-phosphate(2-) in the intracellular. D-mannose-6-phosphate aldose-ketose-isomerase (EC 5.3.1.8), encoded by Mpi.
- alpha-D-mannose 1-phosphate(2-) <=> D-mannopyranose 6-phosphate(2-) in the intracellular. D-mannose 6-phosphate 1,6-phosphomutase (EC 5.4.2.8), encoded by Pmm2.
- H2O + GDP-4-dehydro-6-deoxy-alpha-D-mannose(2-) <=> GDP-alpha-D-mannose in the intracellular. GDP-mannose 4,6-hydro-lyase (GDP-4-dehydro-6-deoxy-D-mannose-forming) (EC 4.2.1.47), encoded by Gmd.
- H(+) + GTP + alpha-D-mannose 1-phosphate(2-) <=> diphosphate(3-) + GDP-alpha-D-mannose in the intracellular. GTP:alpha-D-mannose-1-phosphate guanylyltransferase (EC 2.7.7.13), encoded by Gmppb or Gmppa.
- H(+) + GDP-alpha-D-mannose + phosphate <=> H(+) + GDP(2-) + alpha-D-mannose 1-phosphate(2-) in the intracellular. GDP:D-mannose-1-phosphate guanylyltransferase (EC 2.7.7.22), encoded by Gmppb or Gmppa.

Subsystem: Fructose and mannose metabolism